# Lipid metabolism > phytosterol biosynthesis > phytosterol C4-demethylation complex > sterone ketoreductase component SKR

Organism: Schrenkiella parvula
Source: MapMan bin assignment (PLAZA 5.0)

Genes assigned to this bin (2):
- Sp6g26110
- Sp3g02950

Identifier: 5.5.2.4
Parent bin: Lipid metabolism > phytosterol biosynthesis > phytosterol C4-demethylation complex
